A KEGG organism pathway
Organism: Candidatus Azobacteroides pseudotrichonymphae (Prokaryotes > Bacteria > Bacteroidota > Azobacteroides)
Derived from the reference map by orthology, which does not show that the pathway is active here.

Reaction sequence 1 (genes listed for only part of it):
Step 1: Sulfate <=> Adenylyl sulfate. ATP + Sulfate <=> Diphosphate + Adenylyl sulfate (R00529, EC 2.7.7.4). Catalysed by sulfate adenylyltransferase subunit 1: CFPG_281; sulfate adenylyltransferase subunit 2: CFPG_280.
Step 2: Adenylyl sulfate => 3'-Phosphoadenylyl sulfate. Reaction R00509. No gene is listed for this step.
Step 3: 3'-Phosphoadenylyl sulfate => Sulfite. Thioredoxin + 3'-Phosphoadenylyl sulfate <=> Thioredoxin disulfide + Sulfite + Adenosine 3',5'-bisphosphate (R02021, EC 1.8.4.8). Catalysed by phosphoadenosine phosphosulfate reductase: CFPG_282.
Step 4: Sulfite <=> Hydrogen sulfide. Hydrogen sulfide + 6 Oxidized ferredoxin + 3 H2O <=> Sulfite + 6 Reduced ferredoxin + 6 H+ (R00859, EC 1.8.7.1). Catalysed by sulfite reductase (ferredoxin): CFPG_273.

Further reactions:
* 3'-Phosphoadenylyl sulfate => Adenylyl sulfate. 3'-Phosphoadenylyl sulfate + H2O <=> Adenylyl sulfate + Orthophosphate (R00508, EC 3.1.3.7). Catalysed by bifunctional oligoribonuclease and PAP phosphatase NrnA: CFPG_193.
* L-Homoserine => O-Succinyl-L-homoserine. Succinyl-CoA + L-Homoserine <=> CoA + O-Succinyl-L-homoserine (R01777, EC 2.3.1.46). Catalysed by homoserine O-succinyltransferase/O-acetyltransferase: CFPG_143.

Name of this pathway: Sulfur metabolism - Candidatus Azobacteroides pseudotrichonymphae
KEGG pathway aps00920
Class: Metabolism > Energy metabolism

Sulfur is an essential element for life and the metabolism of organic sulfur compounds plays an important role in the global sulfur cycle. Sulfur occurs in various oxidation states ranging from +6 in sulfate to -2 in sulfide (H2S). Sulfate reduction can occur in both an energy consuming assimilatory pathway and an energy producing dissimilatory pathway. The assimilatory pathway, which is found in a wide range of organisms, produces reduced sulfur compounds for the biosynthesis of S-containing amino acids and does not lead to direct excretion of sulfide. In the dissimilatory pathway, which is restricted to obligatory anaerobic bacterial and archaeal lineages, sulfate (or sulfur) is the terminal electron acceptor of the respiratory chain producing large quantities of inorganic sulfide. Both pathways start from the activation of sulfate by reaction with ATP to form adenylyl sulfate (APS). In the assimilatory pathway APS is converted to 3'-phosphoadenylyl sulfate (PAPS) and then reduced to sulfite, and sulfite is further reduced to sulfide by the assimilatory sulfite reductase. In the dissimilatory pathway APS is directly reduced to sulfite, and sulfite is further reduced to sulfide by the dissimilatory sulfite reductase. The capacity for oxidation of sulfur is quite widespread among bacteria and archaea, comprising phototrophs and chemolithoautotrophs. The SOX (sulfur-oxidation) system is a well-known sulfur oxidation pathway and is found in both photosynthetic and non-photosynthetic sulfur-oxidizing bacteria. Green sulfur bacteria and purple sulfur bacteria carry out anoxygenic photosynthesis with reduced sulfur compounds such as sulfide and elemental sulfur, as well as thiosulfate (in some species with the SOX system), as the electron donor for photoautotrophic growth. In some chemolithoautotrophic sulfur oxidizers (such as Thiobacillus denitrificans), it has been suggested that dissimilatory sulfur reduction enzymes operate in the reverse direction, forming a sulfur oxidation pathway from sulfite to APS and then to sulfate.
